A KEGG organism pathway
Organism: Archaeoglobus profundus (Prokaryotes > Archaea > Methanobacteriota > Archaeoglobus)
Derived from the reference map by orthology, which does not show that the pathway is active here.

Reactions
- Biotin => Biotinyl-5'-AMP. ATP + Biotin <=> Diphosphate + Biotinyl-5'-AMP (R01074, EC 6.3.4.15). Catalysed by BirA family transcriptional regulator, biotin operon repressor / biotin---[acetyl-CoA-carboxylase] ligase: Arcpr_1817.
- Biotinyl-5'-AMP => Holo-[carboxylase]. Biotinyl-5'-AMP + Apo-[carboxylase] <=> AMP + Holo-[carboxylase] (R05145, EC 6.3.4.15). Catalysed by BirA family transcriptional regulator, biotin operon repressor / biotin---[acetyl-CoA-carboxylase] ligase: Arcpr_1817.

Name of this pathway: Biotin metabolism - Archaeoglobus profundus
KEGG pathway apo00780
Class: Metabolism > Metabolism of cofactors and vitamins

Biotin (vitamin H or vitamin B7) is the essential cofactor of biotin-dependent carboxylases, such as pyruvate carboxylase and acetyl-CoA carboxylase. Mammals cannot synthesize biotin, while in bacteria, fungi, and plants it is synthesized from pimelate thioester through different pathways. In E. coli and many organisms, pimelate thioester is derived from malonyl-ACP. The pathway starts with the methylation to malonyl-ACP methyl ester, followed by the fatty acid chain elongation cycle to form pimeloyl-ACP methyl ester, which is then demethylated to form pimeloyl-ACP. Pimeloyl-ACP is converted to biotin through the final four steps in the biotin bicyclic ring assembly, which are conserved among biotin-producing organisms. In B. subtilis, biotin is derived from pimeloyl-ACP formed by oxidative cleavage of long-chain acyl-ACPs. Some bacteria synthesize biotin from pimeloyl-CoA derived from pimelate. Biotin is covalently attached to biotin-dependent carboxylase by biotin protein ligase, also known as holocarboxylase synthase in mammals, to form an active holocarboxylase. After degradation of the biotinylated carboxylase into biocytin, it is further degraded by biotinidase to release free biotin, which is recycled in holocarboxylase synthesis. Biotin is catabolized by beta-oxidation of the valeric acid side chain or oxidation of sulfur in the heterocyclic ring.
